AGORA2 Lactobacillus parabrevis ATCC 53295: Reactions with no subsystem
Organism: Lactobacillus parabrevis ATCC 53295
4 reactions and 3 genes.

1. R-6-Hydroxywarfarin Glucuronate beta-glucuronidase
   R-6-Hydroxywarfarin Glucuronate + H2O -> R-6-Hydroxywarfarin + D-glucuronate + 2 H+  (cytoplasm)
   Genes: 1267003.3.1155_56.peg or 1267003.3.1168_56.peg or 1267003.3.188_56.peg

2. R-7-Hydroxy Warfarin Glucuronate beta-glucuronidase
   R-7-Hydroxy Warfarin Glucuronate + H2O -> R-7-Hydroxywarfarin + D-glucuronate + 2 H+  (cytoplasm)
   Genes: 1267003.3.1155_56.peg or 1267003.3.1168_56.peg or 1267003.3.188_56.peg

3. R-8-Hydroxywarfarin Glucuronate beta-glucuronidase
   R-8-Hydroxywarfarin Glucuronate + H2O -> R-8-Hydroxywarfarin + D-glucuronate + 2 H+  (cytoplasm)
   Genes: 1267003.3.1155_56.peg or 1267003.3.1168_56.peg or 1267003.3.188_56.peg

4. bio1
   0.0030965 10-Formyltetrahydrofolate + 0.0030965 2-Demethylmenaquinone 8 + 0.0030965 5-Methyltetrahydrofolate + 0.0030965 acyl carrier protein + 0.025011 Peptidoglycan polymer (n subunits) + 0.0030965 Adenosylcobalamin + 0.42793 L-alanine + 0.0030965 S-Adenosyl-L-methionine + 0.2467 L-arginine + 0.20083 L-asparagine + 0.20083 L-aspartate + 40.1102 ATP + 0.0030965 calcium(2+) + 0.0030965 Chloride + 0.010648 cardiolipin (tetraoctadecanoyl, n-C18:0) + 0.010648 cardiolipin (14-methyl-hexadecanoyl, anteiso-C17) + 0.010648 cardiolipin (15-methyl-hexadecanoyl, iso-C17) + 0.0030965 CoA + 0.0030965 Co2+ + 0.084104 CTP + 0.0030965 Cu2+ + 0.076147 L-cysteine + 0.016341 dATP + 0.0157 dCTP + 0.0157 dGTP + DNA replication + 0.016341 dTTP + 0.0030965 FAD + 0.0030965 Fe2+ + 0.0030965 Fe3+ + 0.21909 L-glutamine + 0.21909 L-glutamate + 0.50987 Glycine + 0.001806 glycerol teichoic acid (n=45), linked, unsubstituted + 0.001806 glycerol teichoic acid (n=45), linked, D-ala substituted + 0.001806 glycerol teichoic acid (n=45), linked, glucose substituted + 0.0030965 Reduced glutathione + 0.13541 GTP + 35.5403 H2O + 0.079264 L-histidine + 0.2418 L-isoleucine + 0.0030965 potassium + 0.37539 L-leucine + 0.28544 L-lysine + 0.1278 L-methionine + 0.0030965 magnesium + 0.0030965 Mn2+ + 0.0030965 Menaquinone 8 + 0.0030965 NAD+ + 0.0030965 NADP+ + 0.010648 phosphatidylethanolamine (dioctadecanoyl, n-C18:0) + 0.010648 Phosphatidylethanolamine (14-methyl-hexadecanoyl, anteiso-C17) + 0.010648 Phosphatidylethanolamine (15-methyl-hexadecanoyl, iso-C17) + 0.010648 Phosphatidylglycerol (dioctadecanoyl, n-C18:0) + 0.010648 Phosphatidylglycerol (14-methyl-hexadecanoyl, anteiso-C17) + 0.010648 Phosphatidylglycerol (15-methyl-hexadecanoyl, iso-C17) + 0.15452 L-phenylalanine + 0.0030965 Protoheme + 0.18435 L-proline + Protein biosynthesis + 0.0030965 Putrescine + 0.0030965 Pyridoxal 5-phosphate + 0.0030965 Ubiquinone-8 + 0.0030965 Riboflavin + RNA transcription + 0.17946 L-serine + 0.0030965 Siroheme + 0.0030965 sulfate + 0.0030965 Spermidine + 0.001885 minor teichoic acid (acetylgalactosamine glucose phosphate, n=30) + 0.0030965 5,6,7,8-Tetrahydrofolate + 0.0030965 Thiamine diphosphate + 0.21107 L-threonine + 0.047202 L-tryptophan + 0.12068 L-tyrosine + 0.025011 Undecaprenyl diphosphate + 0.090832 UTP + 0.35223 L-valine + 0.0030965 Zinc -> 0.025011 Peptidoglycan polymer (n-1 subunits) + 40 ADP + 0.0030965 apoprotein + Produced biomass + 0.0030965 Cobinamide + 0.0030965 5,6-Dimethylbenzimidazole + 40 H+ + 39.9969 phosphate + 0.4846 Diphosphate  (cytoplasm)

Genes: 1267003.3.1155_56.peg, 1267003.3.1168_56.peg, 1267003.3.188_56.peg